Carbohydrate-active enzymes of one genome, by CAZy family (locus or protein name [GenBank protein]).
Glycoside Hydrolases (GH) in 46 proteins; GlycosylTransferases (GT) in 36 proteins; Polysaccharide Lyases (PL) in 1 proteins; Carbohydrate Esterases (CE) in 6 proteins; Auxiliary Activitys (AA) in 2 proteins; Carbohydrate-Binding Modules (CBM) in 16 proteins

GH2
  ACSYS0_002258 [XYU32604.1]
GH3
  ACSYS0_002543 [XYU28427.1]
  ACSYS0_003538 (NagZ) [XYU29354.1]
  ACSYS0_000465 [XYU30932.1]
  ACSYS0_002538 [XYU28424.1]
  ACSYS0_002867 [XYU28734.1]
GH13
  ACSYS0_002732 (TreY) [XYU28609.1]
  ACSYS0_001193 [XYU31605.1]
  ACSYS0_001198 [XYU31609.1]
  ACSYS0_002615 [XYU28497.1]
GH15
  ACSYS0_003821 [XYU29631.1]
GH18
  ACSYS0_003369 [XYU29197.1]
GH19
  ACSYS0_002939 [XYU28799.1]
  ACSYS0_003134 [XYU28976.1]
  ACSYS0_000324 [XYU30813.1]
GH20
  ACSYS0_004095 [XYU29893.1]
GH23
  ACSYS0_000534 [XYU31000.1]
  ACSYS0_001612 [XYU32001.1]
  ACSYS0_004081 [XYU29879.1]
GH23+CBM50
  ACSYS0_000964 [XYU31392.1]
  ACSYS0_003422 [XYU29245.1]
GH24
  ACSYS0_003718 [XYU29530.1]
  ACSYS0_003686 [XYU29498.1]
  ACSYS0_002030 [XYU32382.1]
GH31+CBM32+CBM51
  ACSYS0_004483 [XYU30256.1]
GH43
  ACSYS0_002536 [XYU28422.1]
GH43+CBM91
  ACSYS0_002539 [XYU32835.1]
GH67
  ACSYS0_002541 [XYU32836.1]
GH73
  ACSYS0_002371 (FlgJ) [XYU32707.1]
GH77
  ACSYS0_002733 [XYU28610.1]
GH92
  ACSYS0_004017 [XYU29820.1]
  ACSYS0_002683 [XYU28562.1]
  ACSYS0_002253 [XYU32599.1]
GH102
  ACSYS0_000145 [XYU30640.1]
GH103
  ACSYS0_004715 [XYU30466.1]
  ACSYS0_004116 (MltB) [XYU29914.1]
GH109
  ACSYS0_004481 [XYU30254.1]
GH144
  ACSYS0_003247 [XYU29088.1]
GH186
  ACSYS0_000068 [XYU30569.1]
GHnc
  ACSYS0_001720 [XYU32097.1]
  ACSYS0_000183 [XYU30677.1]
GT1
  ACSYS0_004656 [XYU30419.1]
GT2
  ACSYS0_002518 [XYU28405.1]
  ACSYS0_004198 (MdoH) [XYU29993.1]
  ACSYS0_004666 [XYU30428.1]
  ACSYS0_000626 [XYU31090.1]
  ACSYS0_003629 [XYU29441.1]
  ACSYS0_000678 [XYU31140.1]
  ACSYS0_003282 (PgaC) [XYU32861.1]
  ACSYS0_000207 [XYU30701.1]
  ACSYS0_004243 [XYU30033.1]
GT2+GTnc
  ACSYS0_003667 [XYU29479.1]
GT4
  ACSYS0_004015 [XYU29818.1]
  ACSYS0_000931 [XYU31371.1]
  ACSYS0_003398 [XYU29222.1]
GT4+GT2
  ACSYS0_000622 [XYU31086.1]
GT5
  ACSYS0_002736 (GlgA) [XYU28613.1]
GT9
  ACSYS0_001033 [XYU31455.1]
GT19
  ACSYS0_001506 (LpxB) [XYU32801.1]
GT20
  ACSYS0_003822 (OtsA) [XYU29632.1]
GT28
  ACSYS0_000728 (MurG) [XYU31184.1]
GT30
  ACSYS0_004012 (WaaA) [XYU29815.1]
GT41
  ACSYS0_000836 [XYU31285.1]
GT51
  ACSYS0_003630 (MtgA) [XYU29442.1]
  ACSYS0_003666 (MrcB) [XYU29478.1]
  ACSYS0_003904 [XYU29711.1]
  ACSYS0_003594 (PbpC) [XYU29408.1]
GT119
  ACSYS0_004118 (RodA) [XYU29916.1]
  ACSYS0_000727 (FtsW) [XYU31183.1]
  ACSYS0_004119 (RodA) [XYU29917.1]
GT121
  ACSYS0_004014 [XYU29817.1]
  ACSYS0_004244 [XYU32890.1]
GTnc
  ACSYS0_000687 [XYU31148.1]
  ACSYS0_003722 [XYU29534.1]
  ACSYS0_000677 [XYU31139.1]
PL5
  ACSYS0_001488 [XYU31887.1]
CE4
  ACSYS0_004036 [XYU29836.1]
CE4+GH153
  ACSYS0_003281 (PgaB) [XYU29119.1]
CE9
  ACSYS0_004089 (NagA) [XYU29887.1]
  ACSYS0_004488 (NagA) [XYU30261.1]
CE11
  ACSYS0_000734 (LpxC) [XYU31189.1]
CE20
  ACSYS0_002540 [XYU28425.1]
AA10+CBM73
  ACSYS0_004545 [XYU30318.1]
  ACSYS0_004544 [XYU30317.1]
CBM12+GH18
  ACSYS0_000662 [XYU31126.1]
CBM32
  ACSYS0_002189 [XYU32537.1]
CBM48+GH13
  ACSYS0_002734 (TreZ) [XYU28611.1]
  ACSYS0_002730 (GlgX) [XYU28607.1]
CBM50
  ACSYS0_004249 [XYU30038.1]
  ACSYS0_004341 [XYU30126.1]
  ACSYS0_001866 [XYU32231.1]
  ACSYS0_003485 [XYU29303.1]
CBMnc+GH13
  ACSYS0_002735 [XYU28612.1]

Together, these records describe Stenotrophomonas muris STK2_22.